Peptidoglycan biosynthesis in Lentzea albidocapillata

Class: Cell wall biogenesis. Proteins placed by automatic annotation (unreviewed entries).

Member: D-alanine--D-alanine ligase (EC 6.3.2.4). Genes: ddl (SAMN05660733_01530, A0A1W2BVB4), ddl (SAMN05660733_01727, A0A1W2C305), ddl (SAMN05660733_03429, A0A1W2DXR9), ddl (SAMN05660733_04157, A0A1W2EIN9)
  2 D-alanine + ATP = D-alanyl-D-alanine + ADP + phosphate + H(+) [RHEA:11224]
Member: UDP-N-acetylmuramate dehydrogenase (EC 1.3.1.98). Genes: murB (SAMN05660733_03742, A0A1W2E9D2)
  UDP-N-acetyl-alpha-D-muramate + NADP(+) = UDP-N-acetyl-3-O-(1-carboxyvinyl)-alpha-D-glucosamine + NADPH + H(+) [RHEA:12248]
Member: glutamate racemase (EC 5.1.1.3). Genes: murI (SAMN05660733_05586, A0A1W2FCS6)
  L-glutamate = D-glutamate [RHEA:12813]
Member: UDP-N-acetylmuramoyl-L-alanine--D-glutamate ligase (EC 6.3.2.9). Genes: murD (SAMN05660733_03703, A0A1W2E482)
  UDP-N-acetyl-alpha-D-muramoyl-L-alanine + D-glutamate + ATP = UDP-N-acetyl-alpha-D-muramoyl-L-alanyl-D-glutamate + ADP + phosphate + H(+) [RHEA:16429]
Member: UDP-N-acetylglucosamine 1-carboxyvinyltransferase (EC 2.5.1.7). Genes: murA (SAMN05660733_07529, A0A1W2FQX2)
  phosphoenolpyruvate + UDP-N-acetyl-alpha-D-glucosamine = UDP-N-acetyl-3-O-(1-carboxyvinyl)-alpha-D-glucosamine + phosphate [RHEA:18681]
Member: UDP-N-acetylmuramate--L-alanine ligase (EC 6.3.2.8). Genes: murC (SAMN05660733_03706, A0A1W2E483)
  UDP-N-acetyl-alpha-D-muramate + L-alanine + ATP = UDP-N-acetyl-alpha-D-muramoyl-L-alanine + ADP + phosphate + H(+) [RHEA:23372]
Member: UDP-N-acetylmuramoyl-L-alanyl-D-glutamate--2,6-diaminopimelate ligase (EC 6.3.2.13). Genes: murE (SAMN05660733_03700, A0A1W2E468)
  UDP-N-acetyl-alpha-D-muramoyl-L-alanyl-D-glutamate + meso-2,6-diaminopimelate + ATP = UDP-N-acetyl-alpha-D-muramoyl-L-alanyl-gamma-D-glutamyl-meso-2,6-diaminopimelate + ADP + phosphate + H(+) [RHEA:23676]
Member: UDP-N-acetylmuramoyl-tripeptide--D-alanyl-D-alanine ligase (EC 6.3.2.10). Genes: murF (SAMN05660733_03701, A0A1W2E471)
  D-alanyl-D-alanine + UDP-N-acetyl-alpha-D-muramoyl-L-alanyl-gamma-D-glutamyl-meso-2,6-diaminopimelate + ATP = UDP-N-acetyl-alpha-D-muramoyl-L-alanyl-gamma-D-glutamyl-meso-2,6-diaminopimeloyl-D-alanyl-D-alanine + ADP + phosphate + H(+) [RHEA:28374]
Member: phospho-N-acetylmuramoyl-pentapeptide-transferase (EC 2.7.8.13). Genes: mraY (SAMN05660733_03702, A0A1W2E478)
  UDP-N-acetyl-alpha-D-muramoyl-L-alanyl-gamma-D-glutamyl-meso-2,6-diaminopimeloyl-D-alanyl-D-alanine + di-trans,octa-cis-undecaprenyl phosphate = di-trans,octa-cis-undecaprenyl diphospho-N-acetyl-alpha-D-muramoyl-L-alanyl-D-glutamyl-meso-2,6-diaminopimeloyl-D-alanyl-D-alanine + UMP [RHEA:28386]
Member: undecaprenyldiphospho-muramoylpentapeptide beta-N-acetylglucosaminyltransferase (EC 2.4.1.227). Genes: murG (SAMN05660733_03705, A0A1W2E496)
  di-trans,octa-cis-undecaprenyl diphospho-N-acetyl-alpha-D-muramoyl-L-alanyl-D-glutamyl-meso-2,6-diaminopimeloyl-D-alanyl-D-alanine + UDP-N-acetyl-alpha-D-glucosamine = di-trans,octa-cis-undecaprenyl diphospho-[N-acetyl-alpha-D-glucosaminyl-(1->4)]-N-acetyl-alpha-D-muramoyl-L-alanyl-D-glutamyl-meso-2,6-diaminopimeloyl-D-alanyl-D-alanine + UDP + H(+) [RHEA:31227]
Member: lipid II isoglutaminyl synthase (glutamine-hydrolyzing) (EC 6.3.5.13); glutaminase (EC 3.5.1.2). Genes: gatD (SAMN05660733_05565, A0A1W2FCB6)
  beta-D-GlcNAc-(1->4)-Mur2Ac(oyl-L-Ala-gamma-D-Glu-L-Lys-D-Ala-D-Ala)-di-trans,octa-cis-undecaprenyl diphosphate + L-glutamine + ATP + H2O = beta-D-GlcNAc-(1->4)-Mur2Ac(oyl-L-Ala-D-isoglutaminyl-L-Lys-D-Ala-D-Ala)-di-trans,octa-cis-undecaprenyl diphosphate + L-glutamate + ADP + phosphate + H(+) [RHEA:57928]
  L-glutamine + H2O = L-glutamate + NH4(+) [RHEA:15889]
Member: lipid II isoglutaminyl synthase (glutamine-hydrolyzing) (EC 6.3.5.13). Genes: murT (SAMN05660733_05564, A0A1W2FC88)
  beta-D-GlcNAc-(1->4)-Mur2Ac(oyl-L-Ala-gamma-D-Glu-L-Lys-D-Ala-D-Ala)-di-trans,octa-cis-undecaprenyl diphosphate + L-glutamine + ATP + H2O = beta-D-GlcNAc-(1->4)-Mur2Ac(oyl-L-Ala-D-isoglutaminyl-L-Lys-D-Ala-D-Ala)-di-trans,octa-cis-undecaprenyl diphosphate + L-glutamate + ADP + phosphate + H(+) [RHEA:57928]
  beta-D-GlcNAc-(1->4)-Mur2Ac(oyl-L-Ala-gamma-D-O-P-Glu-L-Lys-D-Ala-D-Ala)-di-trans,octa-cis-undecaprenyl diphosphate + NH4(+) = beta-D-GlcNAc-(1->4)-Mur2Ac(oyl-L-Ala-D-isoglutaminyl-L-Lys-D-Ala-D-Ala)-di-trans,octa-cis-undecaprenyl diphosphate + phosphate + H(+) [RHEA:57932]
  beta-D-GlcNAc-(1->4)-Mur2Ac(oyl-L-Ala-gamma-D-Glu-L-Lys-D-Ala-D-Ala)-di-trans,octa-cis-undecaprenyl diphosphate + ATP = beta-D-GlcNAc-(1->4)-Mur2Ac(oyl-L-Ala-gamma-D-O-P-Glu-L-Lys-D-Ala-D-Ala)-di-trans,octa-cis-undecaprenyl diphosphate + ADP [RHEA:59488]
Other members. Genes: SAMN05660733_02880 (A0A1W2DCN9), SAMN05660733_03739 (A0A1W2E9B2), SAMN05660733_03784 (A0A1W2E9N6), SAMN05660733_05475 (A0A1W2FBL1), SAMN05660733_06745 (A0A1W2FK05), SAMN05660733_06744 (A0A1W2FKN9), SAMN05660733_06746 (A0A1W2FKT8)
